Organism: Bos taurus

Inferred computationally, by protein orthology, from the curated human pathway; names of forms and residue numbers follow that pathway's proteins.

Steps in order:

1. G alpha-olf:GTP binds to Gi alpha1:GTP:adenylate cyclase complex
Inputs: G-protein alpha (i):GTP:Adenylate cyclase + G alpha-olf:GTP
Outputs: (Gi alpha1:GTP:Adenylate cyclase):(G alpha-olf:GTP)
Compartment: plasma membrane
Where:
  G-protein alpha (i):GTP:Adenylate cyclase = complex of Adenylate cyclase (Mg2+ cofactor), G alpha (i): GTP
  Adenylate cyclase (Mg2+ cofactor) = complex of 2 Mg2+, Adenylate cyclase
  Adenylate cyclase = any of ADCY2, ADCY3, ADCY4, ADCY6, A0A3Q1LUT3, ADCY9, ADCY1, ADCY5, ADCY8
  G alpha (i): GTP = complex of GTP, G alpha (i)
  G alpha (i) = any of GNAI3, GNAI1, GNAI2, GNAT3
  G alpha-olf:GTP = complex of GTP, GNAL
  (Gi alpha1:GTP:Adenylate cyclase):(G alpha-olf:GTP) = complex of G-protein alpha (i):GTP:Adenylate cyclase, G alpha-olf:GTP
References, PMID: 17230639, 1658606, 9865521
Leads to: step 2

2. Adenylate cyclase increases the GTPase activity of G alpha-olf
Inputs: (Gi alpha1:GTP:Adenylate cyclase):(G alpha-olf:GTP) [plasma membrane]
Outputs: Pi [cytosol] + (Gi alpha1:GTP:Adenylate cyclase):(G alpha-olf:GDP) [plasma membrane]
Enzyme or catalyst: (Gi alpha1:GTP:Adenylate cyclase):(G alpha-olf:GTP) [plasma membrane], GTPase activity (active unit: G alpha-olf:GTP) (EC 3.6.5.-)
Where:
  (Gi alpha1:GTP:Adenylate cyclase):(G alpha-olf:GDP) = complex of G-protein alpha (i):GTP:Adenylate cyclase, G alpha-olf:GDP complex
  G alpha-olf:GDP complex = complex of GDP, GNAL
References, PMID: 7937899
Leads to: step 3

3. Adenylate cyclase increases the GTPase activity of Gi alpha
Inputs: (Gi alpha1:GTP:Adenylate cyclase):(G alpha-olf:GTP) [plasma membrane]
Outputs: Pi [cytosol] + (Gi alpha1:GDP:Adenylate cyclase):(G alpha-olf:GDP) [plasma membrane]
Enzyme or catalyst: (Gi alpha1:GTP:Adenylate cyclase):(G alpha-olf:GTP) [plasma membrane], GTPase activity (active unit: GNAI1) (EC 3.6.5.-)
Where:
  (Gi alpha1:GDP:Adenylate cyclase):(G alpha-olf:GDP) = complex of Adenylate cyclase (Mg2+ cofactor), G alpha-olf:GDP complex, G-protein alpha (i):GDP
  G-protein alpha (i):GDP = complex of G alpha (i), GDP
References, PMID: 7937899
Leads to: step 4

4. Dissociation of the Gi alpha:G olf complex
Inputs: (Gi alpha1:GDP:Adenylate cyclase):(G alpha-olf:GDP)
Outputs: Adenylate cyclase (Mg2+ cofactor) + G alpha-olf:GDP complex + G-protein alpha (i):GDP
Compartment: plasma membrane
References, PMID: 7937899

Members (14): A0A3Q1LUT3, ADCY1, ADCY2, ADCY3, ADCY4, ADCY5, ADCY6, ADCY8, ADCY9, GNAI1, GNAI2, GNAI3, GNAL, GNAT3

These steps make up the pathway: Adenylate cyclase inhibitory pathway
Reactome R-BTA-170670; GO: adenylate cyclase-inhibiting G protein-coupled receptor signaling pathway (GO:0007193)

Part of: G-protein mediated events; Activation of GABAB receptors

References, PMID: 8327893, 14993377